A KEGG organism pathway
Organism: Deinococcus grandis (Prokaryotes > Bacteria > Deinococcota > Deinococcus)
The steps and any description are KEGG's general ones. This genome's genes are matched to them by orthology.

## Reaction sequence 1
(1) Pyruvate + Thiamin diphosphate => 2-(alpha-Hydroxyethyl)thiamine diphosphate. Pyruvate + Thiamin diphosphate <=> 2-(alpha-Hydroxyethyl)thiamine diphosphate + CO2 (R00014, EC 1.2.4.1). Catalysed by pyruvate dehydrogenase E1 component subunit alpha: DEGR_24910; pyruvate dehydrogenase E1 component subunit beta: DEGR_24920; pyruvate dehydrogenase E1 component: DEGR_04890.
(2) 2-(alpha-Hydroxyethyl)thiamine diphosphate + Enzyme N6-(lipoyl)lysine <=> [Dihydrolipoyllysine-residue acetyltransferase] S-acetyldihydrolipoyllysine + Thiamin diphosphate (R03270, EC 1.2.4.1). Catalysed by pyruvate dehydrogenase E1 component subunit alpha: DEGR_24910; pyruvate dehydrogenase E1 component subunit beta: DEGR_24920; pyruvate dehydrogenase E1 component: DEGR_04890.
(3) [Dihydrolipoyllysine-residue acetyltransferase] S-acetyldihydrolipoyllysine <=> Acetyl-CoA + Enzyme N6-(dihydrolipoyl)lysine. Acetyl-CoA + Enzyme N6-(dihydrolipoyl)lysine <=> CoA + [Dihydrolipoyllysine-residue acetyltransferase] S-acetyldihydrolipoyllysine (R02569, EC 2.3.1.12). Catalysed by pyruvate dehydrogenase E2 component (dihydrolipoyllysine-residue acetyltransferase): DEGR_04900.
  Alternative to steps 1-3: Pyruvate => Acetyl-CoA. Pyruvate + CoA + NAD+ <=> Acetyl-CoA + CO2 + NADH + H+ (R00209, EC 1.2.1.104). Catalysed by pyruvate dehydrogenase E1 component subunit alpha: DEGR_24910; pyruvate dehydrogenase E1 component subunit beta: DEGR_24920; pyruvate dehydrogenase E1 component: DEGR_04890; dihydrolipoyl dehydrogenase: DEGR_29860, DEGR_30230; pyruvate dehydrogenase E2 component (dihydrolipoyllysine-residue acetyltransferase): DEGR_04900.
(4) Enzyme N6-(dihydrolipoyl)lysine <=> Enzyme N6-(lipoyl)lysine. Enzyme N6-(dihydrolipoyl)lysine + NAD+ <=> Enzyme N6-(lipoyl)lysine + NADH + H+ (R07618, EC 1.8.1.4). Catalysed by dihydrolipoyl dehydrogenase: DEGR_29860, DEGR_30230.

## Reaction sequence 2
(1) Acetyl-CoA <=> Acetyl phosphate. Acetyl-CoA + Orthophosphate <=> CoA + Acetyl phosphate (R00230, EC 2.3.1.8). Catalysed by phosphate acetyltransferase: pta (DEGR_30430).
(2) Acetyl phosphate <=> Acetate. ATP + Acetate <=> ADP + Acetyl phosphate (R00315, EC 2.7.2.1). Catalysed by acetate kinase: ackA (DEGR_30420).

## Reaction sequence 3
(1) Phosphoenolpyruvate + CO2 => Oxaloacetate. Orthophosphate + Oxaloacetate <=> H2O + Phosphoenolpyruvate + CO2 (R00345, EC 4.1.1.31). Catalysed by phosphoenolpyruvate carboxylase: ppc (DEGR_07820).
(2) Oxaloacetate <=> (S)-Malate. (S)-Malate + NAD+ <=> Oxaloacetate + NADH + H+ (R00342, EC 1.1.1.37). Catalysed by malate dehydrogenase: mdh (DEGR_05720).

## Further reactions
  Pyruvate <=> Phosphoenolpyruvate. ATP + Pyruvate + H2O <=> AMP + Phosphoenolpyruvate + Orthophosphate (R00199, EC 2.7.9.2). Catalysed by pyruvate, water dikinase: ppsA_1 (DEGR_08580), ppsA_2 (DEGR_35840).
  Phosphoenolpyruvate => Pyruvate. ATP + Pyruvate <=> ADP + Phosphoenolpyruvate (R00200, EC 2.7.1.40). Catalysed by pyruvate kinase: DEGR_00040.
  Acetyl phosphate => Acetate. Acetyl phosphate + H2O <=> Acetate + Orthophosphate (R00317, EC 3.6.1.7). Catalysed by acylphosphatase: acyP (DEGR_19560).
  Acetate <=> Acetyl adenylate. ATP + Acetate <=> Diphosphate + Acetyl adenylate (R00316, EC 6.2.1.1). Catalysed by acetyl-CoA synthetase: DEGR_26090, acsA (DEGR_26300), DEGR_30500.
  Acetyl adenylate <=> Acetyl-CoA. Acetyl adenylate + CoA <=> AMP + Acetyl-CoA (R00236, EC 6.2.1.1). Catalysed by acetyl-CoA synthetase: DEGR_26090, acsA, DEGR_30500.
  Acetyl-CoA => Acetoacetyl-CoA. 2 Acetyl-CoA <=> CoA + Acetoacetyl-CoA (R00238, EC 2.3.1.9). Catalysed by acetyl-CoA C-acetyltransferase: DEGR_08290, DEGR_17860.
  Acetyl-CoA => (R)-2-Hydroxybutane-1,2,4-tricarboxylate. Acetyl-CoA + H2O + 2-Oxoglutarate <=> (R)-2-Hydroxybutane-1,2,4-tricarboxylate + CoA (R00271, EC 2.3.3.14). Catalysed by homocitrate synthase: DEGR_18060.
  Acetyl-CoA => (S)-Malate. (S)-Malate + CoA <=> Acetyl-CoA + H2O + Glyoxylate (R00472, EC 2.3.3.9). Catalysed by malate synthase: DEGR_33780, DEGR_33800.
  (S)-Malate <=> Pyruvate. (S)-Malate + NAD+ <=> Pyruvate + CO2 + NADH + H+ (R00214, EC 1.1.1.38). Catalysed by malate dehydrogenase (oxaloacetate-decarboxylating): DEGR_04450, DEGR_33840.
  Acetyl-CoA => Malonyl-CoA. ATP + Acetyl-CoA + HCO3- <=> ADP + Orthophosphate + Malonyl-CoA (R00742, EC 6.4.1.2). Catalysed by acetyl-CoA carboxylase, biotin carboxylase subunit: DEGR_26270; acetyl-CoA carboxylase carboxyl transferase subunit alpha: accA (DEGR_28910); acetyl-CoA carboxylase carboxyl transferase subunit beta: accD (DEGR_28920); acetyl-CoA carboxylase biotin carboxyl carrier protein: DEGR_26260.
  Acetyl-CoA => alpha-Isopropylmalate. alpha-Isopropylmalate + CoA <=> Acetyl-CoA + 3-Methyl-2-oxobutanoic acid + H2O (R01213, EC 2.3.3.13). Catalysed by 2-isopropylmalate synthase: leuA (DEGR_16570).
  (R)-Lactate => Pyruvate. (R)-Lactate + 2 Ferricytochrome c <=> Pyruvate + 2 Ferrocytochrome c + 2 H+ (R00197, EC 1.1.2.4). Catalysed by D-lactate dehydrogenase (cytochrome): DEGR_06270.
  Oxaloacetate <=> Phosphoenolpyruvate. ATP + Oxaloacetate <=> ADP + Phosphoenolpyruvate + CO2 (R00341, EC 4.1.1.49). Catalysed by phosphoenolpyruvate carboxykinase (ATP): pckA (DEGR_14890).
  Phosphoenolpyruvate => Pyruvate. Nucleoside triphosphate + Pyruvate <=> NDP + Phosphoenolpyruvate (R02320, EC 2.7.1.40). Catalysed by pyruvate kinase: DEGR_00040.
  (S)-Malate <=> Fumarate. (S)-Malate <=> Fumarate + H2O (R01082, EC 4.2.1.2). Catalysed by fumarate hydratase, class II: fumC (DEGR_32010).
  (S)-Lactate <=> Pyruvate. (S)-Lactate + NAD+ <=> Pyruvate + NADH + H+ (R00703, EC 1.1.1.27). Catalysed by L-lactate dehydrogenase: ldh (DEGR_28480).
  Acetaldehyde <=> Acetate. Acetaldehyde + NAD+ + H2O <=> Acetate + NADH + H+ (R00710, EC 1.2.1.3). Catalysed by aldehyde dehydrogenase (NAD+): putA (DEGR_03230).
  Ethanol <=> Acetaldehyde. Ethanol + NAD+ <=> Acetaldehyde + NADH + H+ (R00754, EC 1.1.1.1). Catalysed by alcohol dehydrogenase: adh (DEGR_32970).
  (R)-S-Lactoylglutathione => (R)-Lactate. (R)-S-Lactoylglutathione + H2O <=> Glutathione + (R)-Lactate (R01736, EC 3.1.2.6). Catalysed by hydroxyacylglutathione hydrolase: DEGR_29170.
  (R)-S-Lactoylglutathione <=> Methylglyoxal. (R)-S-Lactoylglutathione <=> Glutathione + Methylglyoxal (R02530, EC 4.4.1.5). Catalysed by lactoylglutathione lyase: DEGR_11200.
  Ethanol <=> Acetaldehyde. Ethanol + 2 Ferricytochrome c <=> 2 Ferrocytochrome c + Acetaldehyde + 2 H+ (R05198, EC 1.1.2.8). Catalysed by alcohol dehydrogenase (cytochrome c): DEGR_11480.

This pathway is Pyruvate metabolism - Deinococcus grandis.
KEGG pathway dga00620
Class: Metabolism > Carbohydrate metabolism

## Modules complete in this genome
  Phosphate acetyltransferase-acetate kinase pathway, acetyl-CoA => acetate (M00579)
  CAM (Crassulacean acid metabolism), dark (M00168)
  Pyruvate oxidation, pyruvate => acetyl-CoA (M00307)
